Organism: Ictidomys tridecemlineatus
Source: Rat Genome Database Pathway Ontology annotations
Evidence codes: ISO sequence orthology

Genes annotated directly (12):
- Crhr1 (corticotropin releasing hormone receptor 1): ISO PMID:12942143; ISO PMID:16484629
- Crhr2 (corticotropin releasing hormone receptor 2): ISO PMID:12942143; ISO PMID:16484629
- Grk3 (G protein-coupled receptor kinase 3): ISO PMID:16484629
- Ucn (urocortin): ISO PMID:16484629
- Crh (corticotropin releasing hormone): ISO PMID:12942143; ISO PMID:16484629
- Ucn2 (urocortin 2): ISO PMID:16484629
- LOC101971027 (guanine nucleotide-binding protein G(s) subunit alpha): ISO PMID:16484629
- Crhbp (corticotropin releasing hormone binding protein): ISO PMID:16484629
- Arrb1 (arrestin beta 1): ISO PMID:16918397
- Ucn3 (urocortin 3): ISO PMID:16484629
- Arrb2 (arrestin beta 2): ISO PMID:16918397
- Grk6 (G protein-coupled receptor kinase 6): ISO PMID:16484629

Pathway: corticotropin-releasing hormone signaling pathway
Corticotropin-releasing hormone is secreted by the hypothalamus in response to stress or fear and signaling through its receptors stimulates secretion of corticotropic (adrenocorticotropic, ACTH) hormone by the anterior pituitary. ACTH is one of the cleavage products of pro-opiomelanocortin (POMC).
Identifier: PW:0000493
Parent terms: is a peptide and protein hormone signaling pathway
